Protein modification > phosphorylation > TKL protein kinase superfamily > protein kinase (LRR-IV)
Allium sativum, MapMan bin assignment (PLAZA 5.0)

Identifier: 18.4.1.4
Parent bin: Protein modification > phosphorylation > TKL protein kinase superfamily

Genes assigned to this bin (3):
- Asa5G00985
- Asa5G00990
- Asa6G03134
